Organism: Sequoiadendron giganteum
Source: MapMan bin assignment (PLAZA 5.0)

Genes assigned to this bin (2):
- SEGI_39802
- SEGI_19957

MapMan bin: Coenzyme metabolism > NAD/NADP biosynthesis > de-novo pathway > quinolinate synthase
Identifier: 7.9.1.2
Parent bin: Coenzyme metabolism > NAD/NADP biosynthesis > de-novo pathway
